Aminoacyl-tRNA synthetases in Limnohabitans 63ED37-2

Genome GCF_001412535.1 (Betaproteobacteria); 22 of 26 orthologous groups present.

- AlaS, Alanyl-tRNA synthetase (COG0013; EC 6.1.1.7): L63ED372_RS06555 (WP_062404555.1, 883 aa)
  tRNA(Ala) + L-alanine + ATP = L-alanyl-tRNA(Ala) + AMP + diphosphate
- ArgS, Arginyl-tRNA synthetase (COG0018; EC 6.1.1.19): L63ED372_RS00370 (WP_062401716.1, 569 aa)
  tRNA(Arg) + L-arginine + ATP = L-arginyl-tRNA(Arg) + AMP + diphosphate
- AspS, Aspartyl-tRNA synthetase (COG0173; EC 6.1.1.12): L63ED372_RS12540 (WP_062406247.1, 604 aa)
  tRNA(Asp) + L-aspartate + ATP = L-aspartyl-tRNA(Asp) + AMP + diphosphate
- CysS, Cysteinyl-tRNA synthetase (COG0215; EC 6.1.1.16): L63ED372_RS08130 (WP_062405161.1, 458 aa)
  tRNA(Cys) + L-cysteine + ATP = L-cysteinyl-tRNA(Cys) + AMP + diphosphate
- GatA, Asp-tRNAAsn/Glu-tRNAGln amidotransferase A subunit or related amidase (COG0154; EC 6.3.5.7): L63ED372_RS00450 (WP_062401766.1, 476 aa), L63ED372_RS00480 (WP_062401785.1, 472 aa), L63ED372_RS00965 (WP_062402042.1, 470 aa), L63ED372_RS04275 (WP_062407621.1, 494 aa), L63ED372_RS07745 (WP_062405028.1, 451 aa), L63ED372_RS13655 (WP_062406668.1, 486 aa), L63ED372_RS14850 (WP_231624623.1, 520 aa)
  L-glutamyl-tRNA(Gln) + L-glutamine + ATP + H2O = L-glutaminyl-tRNA(Gln) + L-glutamate + ADP + phosphate + H(+)
- GatB, Asp-tRNAAsn/Glu-tRNAGln amidotransferase B subunit (COG0064): L63ED372_RS13660 (WP_062406670.1, 483 aa)
- GatC, Asp-tRNAAsn/Glu-tRNAGln amidotransferase C subunit (COG0721): L63ED372_RS13650 (WP_062406666.1, 99 aa)
- GlyS, Glycyl-tRNA synthetase beta subunit (COG0751; EC 6.1.1.14): L63ED372_RS15710 (WP_062407307.1, 710 aa)
  tRNA(Gly) + glycine + ATP = glycyl-tRNA(Gly) + AMP + diphosphate
- GlyQ, Glycyl-tRNA synthetase alpha subunit (COG0752; EC 6.1.1.14): L63ED372_RS15705 (WP_062407305.1, 301 aa)
  tRNA(Gly) + glycine + ATP = glycyl-tRNA(Gly) + AMP + diphosphate
- HisS, Histidyl-tRNA synthetase (COG0124; EC 6.1.1.21): L63ED372_RS06250 (WP_062404406.1, 445 aa)
  tRNA(His) + L-histidine + ATP = L-histidyl-tRNA(His) + AMP + diphosphate + H(+)
- IleS, Isoleucyl-tRNA synthetase (COG0060; EC 6.1.1.5): L63ED372_RS11880 (WP_062406135.1, 959 aa)
  tRNA(Ile) + L-isoleucine + ATP = L-isoleucyl-tRNA(Ile) + AMP + diphosphate
- LeuS, Leucyl-tRNA synthetase (COG0495; EC 6.1.1.4): L63ED372_RS11255 (WP_062406034.1, 905 aa)
  tRNA(Leu) + L-leucine + ATP = L-leucyl-tRNA(Leu) + AMP + diphosphate
- LysU, Lysyl-tRNA synthetase (class II) (COG1190; EC 6.1.1.6): L63ED372_RS04130 (WP_062403688.1, 514 aa)
  tRNA(Lys) + L-lysine + ATP = L-lysyl-tRNA(Lys) + AMP + diphosphate
- MetG, Methionyl-tRNA synthetase (COG0143; EC 6.1.1.10): L63ED372_RS11185 (WP_062406029.1, 693 aa)
  tRNA(Met) + L-methionine + ATP = L-methionyl-tRNA(Met) + AMP + diphosphate
- PheS, Phenylalanyl-tRNA synthetase alpha subunit (COG0016; EC 6.1.1.20): L63ED372_RS07495 (WP_062404950.1, 345 aa)
  tRNA(Phe) + L-phenylalanine + ATP = L-phenylalanyl-tRNA(Phe) + AMP + diphosphate + H(+)
- PheT, Phenylalanyl-tRNA synthetase beta subunit (COG0072; EC 6.1.1.20): L63ED372_RS07490 (WP_062404948.1, 809 aa)
  tRNA(Phe) + L-phenylalanine + ATP = L-phenylalanyl-tRNA(Phe) + AMP + diphosphate + H(+)
- ProS, Prolyl-tRNA synthetase (COG0442; EC 6.1.1.15): L63ED372_RS12660 (WP_062406273.1, 581 aa)
  tRNA(Pro) + L-proline + ATP = L-prolyl-tRNA(Pro) + AMP + diphosphate
- SerS, Seryl-tRNA synthetase (COG0172; EC 6.1.1.11): L63ED372_RS03470 (WP_062403358.1, 435 aa)
  (1) tRNA(Ser) + L-serine + ATP = L-seryl-tRNA(Ser) + AMP + diphosphate + H(+). (2) tRNA(Sec) + L-serine + ATP = L-seryl-tRNA(Sec) + AMP + diphosphate + H(+)
- TrpS, Tryptophanyl-tRNA synthetase (COG0180; EC 6.1.1.2): L63ED372_RS03490 (WP_062403365.1, 438 aa)
  tRNA(Trp) + L-tryptophan + ATP = L-tryptophyl-tRNA(Trp) + AMP + diphosphate + H(+)
- TyrS, Tyrosyl-tRNA synthetase (COG0162; EC 6.1.1.1): L63ED372_RS01685 (WP_062402423.1, 410 aa)
  tRNA(Tyr) + L-tyrosine + ATP = L-tyrosyl-tRNA(Tyr) + AMP + diphosphate + H(+)
- ThrS, Threonyl-tRNA synthetase (COG0441; EC 6.1.1.3): L63ED372_RS07515 (WP_062407792.1, 639 aa)
  tRNA(Thr) + L-threonine + ATP = L-threonyl-tRNA(Thr) + AMP + diphosphate + H(+)
- ValS, Valyl-tRNA synthetase (COG0525; EC 6.1.1.9): L63ED372_RS11735 (WP_062406114.1, 995 aa)
  tRNA(Val) + L-valine + ATP = L-valyl-tRNA(Val) + AMP + diphosphate
Not found in this genome: AsnS (COG0017), GRS1 (COG0423), LysS (COG1384), SepRS (COG2024)
